MapMan bin: RNA processing > RNA surveillance > mRNA deadenylation-dependent decay > mRNA deadenylation > CCR4-NOT complex > scaffold component NOT1
Species: Eragrostis curvula
Database: MapMan bin assignment (PLAZA 5.0)
Identifier: 16.4.2.1.2.3
Parent bin: RNA processing > RNA surveillance > mRNA deadenylation-dependent decay > mRNA deadenylation > CCR4-NOT complex

Genes assigned to this bin (1):
- EJB05_23434
